Organism: Coffea canephora
Source: MapMan bin assignment (PLAZA 5.0)

Genes assigned to this bin (1):
- Cc08_g03310

MapMan bin: External stimuli response > symbiont > arbuscule branching > RAM1-dependent transcription factor (WRI5)
Identifier: 26.10.2.2
Parent bin: External stimuli response > symbiont > arbuscule branching
